Target: Ighl4
Organism: Rattus norvegicus (translated from human by orthology)
Evidence: text mining, prediction, high-throughput screens or automatic expansion of pathway diagrams; not curated as such by hand
Identifier: A0A8I5ZYE2

Text-mined or predicted regulation:
- Transcription factors without a cited paper, each regulates transcription of Ighl4: A0A8I5ZMQ8 [PAZAR, DoRothEA confidence D]